# Protein translocation > nucleus > nucleocytoplasmic transport > cargo receptor activities > import karyopherin (IMB3)

Organism: Arabidopsis thaliana
Source: MapMan bin assignment (PLAZA 5.0)

Genes assigned to this bin (1):
- emb2734 (ARM repeat superfamily protein)

Identifier: 23.5.1.2.4
Parent bin: Protein translocation > nucleus > nucleocytoplasmic transport > cargo receptor activities
